Protein biosynthesis > organelle machinery > plastidial ribosome > large ribosomal subunit proteome > component psRPL11
Erigeron canadensis, MapMan bin assignment (PLAZA 5.0)

Identifier: 17.7.2.1.9
Parent bin: Protein biosynthesis > organelle machinery > plastidial ribosome > large ribosomal subunit proteome

Genes assigned to this bin (1):
- ECA238G2753
